Enzyme classification > EC_6 ligases > EC_6.6 ligase forming nitrogen-metal bond
Elaeis guineensis, MapMan bin assignment (PLAZA 5.0)

Identifier: 50.6.6
Parent bin: Enzyme classification > EC_6 ligases

Genes assigned to this bin (1):
- p5.00_sc00001_p0258
